Organism: Thermococcus kodakarensis KOD1, genome GCF_000009965.1 (Euryarchaeota); 1 of 14 orthologous groups of one pathway present.

- GlnS, Glutamyl-tRNA synthetase (COG0008; EC 6.1.1.17): TK_RS06990 (WP_011250359.1, 573 aa)
Not found in this genome: HemA (COG0373), HemL (COG0001), HemB (COG0113), HemC (COG0181), HemD (COG1587), HemE (COG0407), HemF (COG0408), HemN (COG0635), FldA (COG0716), HemY (COG1232), HemJ (COG1981), HemH (COG0276), CysG2 (COG1648)

Pathway or system: Heme biosynthesis.
